A KEGG organism pathway
Organism: Empidonax traillii (willow flycatcher) (Eukaryotes > Animals > Birds > Passeriformes)
Projected from a reference pathway through KEGG orthologs, so not all of it need apply to this organism.

Reaction sequence 1:
1) Choline => Choline phosphate. ATP + Choline <=> ADP + Choline phosphate (R01021, EC 2.7.1.32). Catalysed by choline/ethanolamine kinase: CHKA (114064813), 114071661.
2) Choline phosphate => CDP-choline. CTP + Choline phosphate <=> Diphosphate + CDP-choline (R01890, EC 2.7.7.15). Catalysed by choline-phosphate cytidylyltransferase: PCYT1A (114057585), PCYT1B (114057643).
3) CDP-choline => Phosphatidylcholine. CDP-choline + 1,2-Diacyl-sn-glycerol <=> CMP + Phosphatidylcholine (R01321, EC 2.7.8.2). Catalysed by diacylglycerol cholinephosphotransferase: CHPT1 (114056155); choline/ethanolamine phosphotransferase: 114071758.

Reaction sequence 2:
1) Phosphatidylethanolamine => Phosphatidyl-N-methylethanolamine. S-Adenosyl-L-methionine + Phosphatidylethanolamine <=> S-Adenosyl-L-homocysteine + Phosphatidyl-N-methylethanolamine (R02056, EC 2.1.1.17). Catalysed by phosphatidylethanolamine/phosphatidyl-N-methylethanolamine N-methyltransferase: PEMT (114065976).
2) Phosphatidyl-N-methylethanolamine => Phosphatidyl-N-dimethylethanolamine. S-Adenosyl-L-methionine + Phosphatidyl-N-methylethanolamine <=> S-Adenosyl-L-homocysteine + Phosphatidyl-N-dimethylethanolamine (R03424, EC 2.1.1.71). Catalysed by phosphatidylethanolamine/phosphatidyl-N-methylethanolamine N-methyltransferase: PEMT.
3) Phosphatidyl-N-dimethylethanolamine => Phosphatidylcholine. S-Adenosyl-L-methionine + Phosphatidyl-N-dimethylethanolamine <=> S-Adenosyl-L-homocysteine + Phosphatidylcholine (R01320, EC 2.1.1.71). Catalysed by phosphatidylethanolamine/phosphatidyl-N-methylethanolamine N-methyltransferase: PEMT.

Reaction sequence 3:
1) Ethanolamine => Ethanolamine phosphate. ATP + Ethanolamine <=> ADP + Ethanolamine phosphate (R01468, EC 2.7.1.82). Catalysed by ethanolamine kinase: ETNK1 (114068876), ETNK2 (114069122); choline/ethanolamine kinase: CHKA, 114071661.
2) Ethanolamine phosphate => CDP-ethanolamine. CTP + Ethanolamine phosphate <=> Diphosphate + CDP-ethanolamine (R02038, EC 2.7.7.14). Catalysed by ethanolamine-phosphate cytidylyltransferase: PCYT2 (114060342).
3) CDP-ethanolamine => Phosphatidylethanolamine. CDP-ethanolamine + 1,2-Diacyl-sn-glycerol <=> CMP + Phosphatidylethanolamine (R02057, EC 2.7.8.1). Catalysed by ethanolaminephosphotransferase: 114060604, SELENOI (114072280); choline/ethanolamine phosphotransferase: 114071758.

Reaction sequence 4 (genes listed for only part of it):
1) Phosphatidate => CDP-diacylglycerol. CTP + Phosphatidate <=> Diphosphate + CDP-diacylglycerol (R01799, EC 2.7.7.41). Catalysed by phosphatidate cytidylyltransferase: CDS1 (114057751), 114070487.
2) CDP-diacylglycerol => Phosphatidylserine. Reaction R01800. No gene is listed for this step.
3) Phosphatidylserine => Phosphatidylethanolamine. Phosphatidylserine <=> Phosphatidylethanolamine + CO2 (R02055, EC 4.1.1.65). Catalysed by phosphatidylserine decarboxylase: PISD (114056643).

Further reactions:
- Choline => Acetylcholine. Acetyl-CoA + Choline <=> CoA + Acetylcholine (R01023, EC 2.3.1.6). Catalysed by choline O-acetyltransferase: CHAT (114063577).
- Acetylcholine => Choline. Acetylcholine + H2O <=> Choline + Acetate (R01026, EC 3.1.1.7). Catalysed by acetylcholinesterase: ACHE (114071966).
- Choline phosphate => Choline. Choline phosphate + H2O <=> Choline + Orthophosphate (R06871, EC 3.1.3.75). Catalysed by phosphoethanolamine/phosphocholine phosphatase: PHOSPHO1 (114070120).
- Phosphatidylcholine => Phosphatidate. Phosphatidylcholine + H2O <=> Phosphatidate + Choline (R01310, EC 3.1.4.4). Catalysed by phospholipase D1/2: PLD1 (114061178); phospholipase D3/4: PLD4 (114066723).
- Phosphatidate => 1,2-Diacyl-sn-glycerol. Phosphatidate + H2O <=> 1,2-Diacyl-sn-glycerol + Orthophosphate (R02239, EC 3.1.3.4). Catalysed by phospholipid phosphatase: PLPP3 (114055191), PLPP1 (114065910), PLPP2 (114066415); phosphatidate phosphatase LPIN: LPIN3 (114058081), LPIN2 (114058727), LPIN1 (114061915); diacylglycerol diphosphate phosphatase / phosphatidate phosphatase: PLPP4 (114060960), PLPP5 (114066499).
- 1,2-Diacyl-sn-glycerol => Phosphatidate. ATP + 1,2-Diacyl-sn-glycerol <=> ADP + Phosphatidate (R02240, EC 2.7.1.107). Catalysed by diacylglycerol kinase (ATP): DGKB (114054593), DGKD (114054837), DGKE (114056832), DGKQ (114057873), DGKZ (114059076), DGKH (114059908), DGKI (114064293), 114064521, DGKK (114068303), DGKA (114070805).
- Phosphatidylcholine => 1-Acyl-sn-glycero-3-phosphocholine. Phosphatidylcholine + H2O <=> 1-Acyl-sn-glycero-3-phosphocholine + Fatty acid (R01315, EC 3.1.1.4). Catalysed by secretory phospholipase A2: PLA2G10 (114055120), PLA2G1B (114056617), PROCA1 (114060470), PLA2G3 (114063235), PLA2G12B (114067581), PLA2G12A (114068461), 114068816, 114068817, 114068818; phospholipase B1, membrane-associated: PLB1 (114064850); cytosolic phospholipase A2: 114056465, 114056470, 114056487; calcium-independent phospholipase A2: PLA2G6 (114055386).
- 1-Acyl-sn-glycero-3-phosphocholine => Phosphatidylcholine. Acyl-CoA + 1-Acyl-sn-glycero-3-phosphocholine <=> CoA + Phosphatidylcholine (R01318, EC 2.3.1.23). Catalysed by lysophosphatidylcholine acyltransferase / lyso-PAF acetyltransferase: LPCAT2 (114060384), LPCAT1 (114064048); lysophospholipid acyltransferase 5: LPCAT3 (114058147).
- Phosphatidylcholine => 1-Acyl-sn-glycero-3-phosphocholine. Phosphatidylcholine + Sterol <=> 1-Acyl-sn-glycero-3-phosphocholine + Steryl ester (R02114, EC 2.3.1.43). Catalysed by lecithin-cholesterol acyltransferase: LCAT (114069561).
- 1-Acyl-sn-glycero-3-phosphocholine => sn-Glycero-3-phosphocholine. 1-Acyl-sn-glycero-3-phosphocholine + H2O <=> sn-Glycero-3-phosphocholine + Fatty acid (R02746, EC 3.1.1.5). Catalysed by lysophospholipase I: LYPLA1 (114065482); lysophospholipase III: PLA2G15 (114064675); phospholipase B1, membrane-associated: PLB1; lysophospholipid hydrolase: PNPLA7 (114068750), 114069735.
- sn-Glycero-3-phosphocholine => sn-Glycerol 3-phosphate + Choline. sn-Glycero-3-phosphocholine + H2O <=> Choline + sn-Glycerol 3-phosphate (R01030, EC 3.1.4.2). Catalysed by glycerophosphocholine phosphodiesterase GPCPD1: GPCPD1 (114069820); glycerophosphocholine phosphodiesterase: GDPD5 (114069214).
- sn-Glycerol 3-phosphate <=> Glycerone phosphate. sn-Glycerol 3-phosphate + NAD+ <=> Glycerone phosphate + NADH + H+ (R00842, EC 1.1.1.8). Catalysed by glycerol-3-phosphate dehydrogenase (NAD+): GPD1L (114064540), 114067322, GPD1 (114069958).
- Glycerone phosphate => Acylglycerone phosphate. Acyl-CoA + Glycerone phosphate <=> CoA + Acylglycerone phosphate (R01013, EC 2.3.1.42). Catalysed by glyceronephosphate O-acyltransferase: GNPAT (114064626).
- 1-Acyl-sn-glycerol 3-phosphate => Phosphatidate. Phosphatidate + CoA <=> 1-Acyl-sn-glycerol 3-phosphate + Acyl-CoA (R02241, EC 2.3.1.51). Catalysed by lysophosphatidate acyltransferase: AGPAT2 (114059092), 114063787, AGPAT1 (114069183); lysocardiolipin and lysophospholipid acyltransferase: LCLAT1 (114069923); lysophospholipid acyltransferase 1/2: MBOAT2 (114060758), MBOAT1 (114065733); lysophosphatidic acid acyltransferase / lysophosphatidylinositol acyltransferase: AGPAT3 (114055033), AGPAT4 (114055653); lysophosphatidiate acyltransferase: AGPAT5 (114064845).
- sn-Glycerol 3-phosphate <=> Glycerone phosphate. sn-Glycerol 3-phosphate + FAD <=> Glycerone phosphate + FADH2 (R00848, EC 1.1.5.3). Catalysed by glycerol-3-phosphate dehydrogenase: GPD2 (114069163).
- sn-Glycerol 3-phosphate => 1-Acyl-sn-glycerol 3-phosphate. sn-Glycerol 3-phosphate + Acyl-CoA <=> 1-Acyl-sn-glycerol 3-phosphate + CoA (R00851, EC 2.3.1.15). Catalysed by glycerol-3-phosphate O-acyltransferase 1/2: GPAM (114057392), 114073289; glycerol-3-phosphate O-acyltransferase 3/4: 114057752, 114057763, GPAT4 (114066433).
- CDP-glycerol => sn-Glycerol 3-phosphate. CDP-glycerol + H2O <=> CMP + sn-Glycerol 3-phosphate (R00855, EC 3.6.1.16). Catalysed by manganese-dependent ADP-ribose/CDP-alcohol diphosphatase: ADPRM (114067596).
- Phosphatidylcholine => Phosphatidylserine. Phosphatidylcholine + L-Serine <=> Phosphatidylserine + Choline (R07377). Catalysed by phosphatidylserine synthase 1: PTDSS1 (114060074).
- Phosphatidylserine => 2-Acyl-sn-glycero-3-phosphoserine. Phosphatidylserine + H2O <=> 2-Acyl-sn-glycero-3-phosphoserine + Fatty acid (R04034, EC 3.1.1.111). Catalysed by phosphatidylserine sn-1 acylhydrolase: PLA1A (114055107).
- 2-Acyl-sn-glycero-3-phosphocholine => sn-Glycero-3-phosphocholine. 2-Acyl-sn-glycero-3-phosphocholine + H2O <=> sn-Glycero-3-phosphocholine + Fatty acid (R02747, EC 3.1.1.5). Catalysed by lysophospholipase II: LYPLA2 (114067765); phospholipase B1, membrane-associated: PLB1; lysophospholipid hydrolase: PNPLA7, 114069735.
- Phosphatidylethanolamine => Phosphatidate. Phosphatidylethanolamine + H2O <=> Ethanolamine + Phosphatidate (R02051, EC 3.1.4.4). Catalysed by phospholipase D1/2: PLD1; phospholipase D3/4: PLD4.
- Phosphatidylethanolamine => Ethanolamine phosphate + 1,2-Diacyl-sn-glycerol. Phosphatidylethanolamine + H2O <=> 1,2-Diacyl-sn-glycerol + Ethanolamine phosphate (R02052, EC 3.1.4.62). Catalysed by sphingomyelin synthase / ceramide phosphoethanolamine synthase / phosphatidylethanolamine phospholipase C: SGMS2 (114057904), SGMS1 (114072037); ceramide phosphoethanolamine synthase / phosphatidylethanolamine phospholipase C: SAMD8 (114063674).
- Ethanolamine phosphate => Acetaldehyde. Ethanolamine phosphate + H2O <=> Acetaldehyde + Ammonia + Orthophosphate (R00748, EC 4.2.3.2). Catalysed by ethanolamine-phosphate phospho-lyase: ETNPPL (114057915).
- Ethanolamine phosphate => Ethanolamine. Ethanolamine phosphate + H2O <=> Ethanolamine + Orthophosphate (R06870, EC 3.1.3.75). Catalysed by phosphoethanolamine/phosphocholine phosphatase: PHOSPHO1.
- Phosphatidylethanolamine => 1-Acyl-sn-glycero-3-phosphoethanolamine. Phosphatidylethanolamine + H2O <=> 1-Acyl-sn-glycero-3-phosphoethanolamine + Fatty acid (R02053, EC 3.1.1.4). Catalysed by secretory phospholipase A2: PLA2G10, PLA2G1B, PROCA1, PLA2G3, PLA2G12B, PLA2G12A, 114068816, 114068817, 114068818; phospholipase B1, membrane-associated: PLB1; cytosolic phospholipase A2: 114056465, 114056470, 114056487; calcium-independent phospholipase A2: PLA2G6.
- 1-Acyl-sn-glycero-3-phosphoethanolamine => sn-Glycero-3-phosphoethanolamine. 1-Acyl-sn-glycero-3-phosphoethanolamine + H2O <=> Fatty acid + sn-Glycero-3-phosphoethanolamine (R03416, EC 3.1.1.5). Catalysed by lysophospholipase I: LYPLA1; phospholipase B1, membrane-associated: PLB1; lysophospholipid hydrolase: PNPLA7, 114069735.
- sn-Glycero-3-phosphoethanolamine => Ethanolamine + sn-Glycerol 3-phosphate. sn-Glycero-3-phosphoethanolamine + H2O <=> Ethanolamine + sn-Glycerol 3-phosphate (R01470, EC 3.1.4.2). Catalysed by glycerophosphocholine phosphodiesterase GPCPD1: GPCPD1; glycerophosphocholine phosphodiesterase: GDPD5.
- 1-Acyl-sn-glycero-3-phosphoethanolamine => Phosphatidylethanolamine. Phosphatidylethanolamine + CoA <=> 1-Acyl-sn-glycero-3-phosphoethanolamine + Acyl-CoA (R04480, EC 2.3.1.23). Catalysed by lysophospholipid acyltransferase 5: LPCAT3; lysophospholipid acyltransferase 1/2: MBOAT2, MBOAT1.
- 2-Acyl-sn-glycero-3-phosphoethanolamine => sn-Glycero-3-phosphoethanolamine. 2-Acyl-sn-glycero-3-phosphoethanolamine + H2O <=> Fatty acid + sn-Glycero-3-phosphoethanolamine (R03417, EC 3.1.1.5). Catalysed by lysophospholipase II: LYPLA2; phospholipase B1, membrane-associated: PLB1; lysophospholipid hydrolase: PNPLA7, 114069735.
- Phosphatidylethanolamine => Phosphatidylserine. Phosphatidylethanolamine + L-Serine <=> Phosphatidylserine + Ethanolamine (R07376, EC 2.7.8.29). Catalysed by phosphatidylserine synthase 2: PTDSS2 (114063288).
- CDP-diacylglycerol => Phosphatidylglycerophosphate. CDP-diacylglycerol + sn-Glycerol 3-phosphate <=> CMP + Phosphatidylglycerophosphate (R01801, EC 2.7.8.5). Catalysed by CDP-diacylglycerol---glycerol-3-phosphate 3-phosphatidyltransferase: PGS1 (114060366).
- CDP-diacylglycerol + Phosphatidylglycerol => Cardiolipin. Phosphatidylglycerol + CDP-diacylglycerol <=> Cardiolipin + CMP (R02030, EC 2.7.8.41). Catalysed by cardiolipin synthase (CMP-forming): CRLS1 (114067265).
- Monolysocardiolipin => Cardiolipin. Acyl-CoA + Monolysocardiolipin <=> CoA + Cardiolipin (R09037, EC 2.3.1.-). Catalysed by lysocardiolipin and lysophospholipid acyltransferase: LCLAT1.
- 1-Acylglycerophosphoinositol => 1-Phosphatidyl-D-myo-inositol. Acyl-CoA + 1-Acylglycerophosphoinositol <=> CoA + 1-Phosphatidyl-D-myo-inositol (R09034, EC 2.3.1.-). Catalysed by lysocardiolipin and lysophospholipid acyltransferase: LCLAT1; lysophosphatidic acid acyltransferase / lysophosphatidylinositol acyltransferase: AGPAT3, AGPAT4.
- 1-Acyl-sn-glycero-3-phosphoserine => Phosphatidylserine. Acyl-CoA + 1-Acyl-sn-glycero-3-phosphoserine <=> CoA + Phosphatidylserine (R09035, EC 2.3.1.-). Catalysed by lysophospholipid acyltransferase 5: LPCAT3; lysophospholipid acyltransferase 1/2: MBOAT2, MBOAT1.
- 1-Acyl-sn-glycero-3-phosphoglycerol => Phosphatidylglycerol. Acyl-CoA + 1-Acyl-sn-glycero-3-phosphoglycerol <=> CoA + Phosphatidylglycerol (R09036, EC 2.3.1.-). Catalysed by lysophosphatidylcholine acyltransferase / lyso-PAF acetyltransferase: LPCAT2, LPCAT1; lysocardiolipin and lysophospholipid acyltransferase: LCLAT1; lysophosphatidylglycerol acyltransferase 1: LPGAT1 (114060875).

Name of this pathway: Glycerophospholipid metabolism - Empidonax traillii (willow flycatcher)
KEGG pathway etl00564
Class: Metabolism > Lipid metabolism

Modules complete in this genome:
- Phosphatidylcholine (PC) biosynthesis, choline => PC (M00090)
- Phosphatidylcholine (PC) biosynthesis, PE => PC (M00091)
- Phosphatidylethanolamine (PE) biosynthesis, ethanolamine => PE (M00092)
